# RNA processing > organelle machinery > RNA modification > C-to-U RNA editing > PPR-type RNA editing factor activities > RNA editing factor (POCO)

Organism: Spirodela polyrhiza
Source: MapMan bin assignment (MapMan store resource 545)

Genes assigned to this bin (2):
- spipo29g0006000
- spipo3g0022100

Identifier: 16.6.2.2.4.20
Parent bin: RNA processing > organelle machinery > RNA modification > C-to-U RNA editing > PPR-type RNA editing factor activities
